Cell cycle organisation > DNA replication > endoreduplication > somatic DNA topoisomerase VI complex > subunit TOP6B
Lonicera japonica, MapMan bin assignment (PLAZA 5.0)

Identifier: 13.2.6.1.2
Parent bin: Cell cycle organisation > DNA replication > endoreduplication > somatic DNA topoisomerase VI complex

Genes assigned to this bin (5):
- Lj1A366T12
- Lju1319A4T14
- Lj1C366G5
- Lju1319A4T15
- Lju1319C4G3
